Thiamine diphosphate biosynthesis in Desulfonispora thiosulfatigenes DSM 11270

Class: Cofactor biosynthesis. Proteins placed by automatic annotation (unreviewed entries).

Sub-pathway: 4-methyl-5-(2-phosphoethyl)-thiazole from 5-(2-hydroxyethyl)-4-methylthiazole
Step 1 of 1: hydroxyethylthiazole kinase (EC 2.7.1.50). Genes: thiM (SAMN00017405_1810, A0A1W1V3Y1)
  5-(2-hydroxyethyl)-4-methylthiazole + ATP = 4-methyl-5-(2-phosphooxyethyl)-thiazole + ADP + H(+) [RHEA:24212]

Sub-pathway: thiamine phosphate from 4-amino-2-methyl-5-diphosphomethylpyrimidine and 4-methyl-5-(2-phosphoethyl)-thiazole
Step 1 of 1: thiamine phosphate synthase (EC 2.5.1.3). Genes: thiE (SAMN00017405_1809, A0A1W1V411)
  2-[(2R,5Z)-2-carboxy-4-methylthiazol-5(2H)-ylidene]ethyl phosphate + 4-amino-2-methyl-5-(diphosphooxymethyl)pyrimidine + 2 H(+) = thiamine phosphate + CO2 + diphosphate [RHEA:47844]
  2-(2-carboxy-4-methylthiazol-5-yl)ethyl phosphate + 4-amino-2-methyl-5-(diphosphooxymethyl)pyrimidine + 2 H(+) = thiamine phosphate + CO2 + diphosphate [RHEA:47848]
  4-methyl-5-(2-phosphooxyethyl)-thiazole + 4-amino-2-methyl-5-(diphosphooxymethyl)pyrimidine + H(+) = thiamine phosphate + diphosphate [RHEA:22328]

Sub-pathway: thiamine diphosphate from thiamine phosphate
Step 1 of 1: thiamine-phosphate kinase (EC 2.7.4.16). Genes: thiL (SAMN00017405_0249, A0A1W1VMV6)
  thiamine phosphate + ATP = thiamine diphosphate + ADP [RHEA:15913]

Not placed at a step:
Member: tRNA uracil 4-sulfurtransferase (EC 2.8.1.4). Genes: thiI (SAMN00017405_0580, A0A1W1V7B9)
  [ThiI sulfur-carrier protein]-S-sulfanyl-L-cysteine + a uridine in tRNA + 2 reduced [2Fe-2S]-[ferredoxin] + ATP + H(+) = [ThiI sulfur-carrier protein]-L-cysteine + a 4-thiouridine in tRNA + 2 oxidized [2Fe-2S]-[ferredoxin] + AMP + diphosphate [RHEA:24176]
  [ThiS sulfur-carrier protein]-C-terminal Gly-Gly-AMP + S-sulfanyl-L-cysteinyl-[cysteine desulfurase] + AH2 = [ThiS sulfur-carrier protein]-C-terminal-Gly-aminoethanethioate + L-cysteinyl-[cysteine desulfurase] + A + AMP + 2 H(+) [RHEA:43340]
Member: phosphomethylpyrimidine synthase (EC 4.1.99.17). Genes: thiC (SAMN00017405_1807, A0A1W1V3N5)
  5-amino-1-(5-phospho-beta-D-ribosyl)imidazole + S-adenosyl-L-methionine = 4-amino-2-methyl-5-(phosphooxymethyl)pyrimidine + CO + 5'-deoxyadenosine + formate + L-methionine + 3 H(+) [RHEA:24840]
Member: thiazole synthase (EC 2.8.1.10). Genes: thiG (SAMN00017405_1273, A0A1W1V1R4)
  [ThiS sulfur-carrier protein]-C-terminal-Gly-aminoethanethioate + 2-iminoacetate + 1-deoxy-D-xylulose 5-phosphate = [ThiS sulfur-carrier protein]-C-terminal Gly-Gly + 2-[(2R,5Z)-2-carboxy-4-methylthiazol-5(2H)-ylidene]ethyl phosphate + 2 H2O + H(+) [RHEA:26297]
Member: aminopyrimidine aminohydrolase (EC 3.5.99.2). Genes: SAMN00017405_0706 (A0A1W1UCQ6)
  4-amino-5-aminomethyl-2-methylpyrimidine + H2O = 4-amino-5-hydroxymethyl-2-methylpyrimidine + NH4(+) [RHEA:31799]
  thiamine + H2O = 5-(2-hydroxyethyl)-4-methylthiazole + 4-amino-5-hydroxymethyl-2-methylpyrimidine + H(+) [RHEA:17509]
